Iron-sulfur cluster biosynthesis in Lacrimispora xylanisolvens

Class: Cofactor biosynthesis. Proteins placed by automatic annotation (unreviewed entries).

Member: cysteine desulfurase (EC 2.8.1.7). Genes: iscS (BXY41_102103, A0A2S6HWV7)
  (sulfur carrier)-H + L-cysteine = (sulfur carrier)-SH + L-alanine [RHEA:43892]
